Xylella fastidiosa subsp. multiplex IAS-AXF235T10

Carbohydrate-active enzymes of this genome, by CAZy family (locus or protein name [GenBank protein]).
Taxonomy ID: 644357
Lineage: cellular organisms; Bacteria; Pseudomonadati; Pseudomonadota; Gammaproteobacteria; Lysobacterales; Lysobacteraceae; Xylella; Xylella fastidiosa
Glycoside Hydrolases (GH) in 32 proteins; GlycosylTransferases (GT) in 28 proteins; Carbohydrate Esterases (CE) in 3 proteins; Carbohydrate-Binding Modules (CBM) in 5 proteins

GH2 (1): ACNI98_10530 [YDM92630.1]
GH3 (4): ACNI98_03295 [YDM93437.1]; ACNI98_05940 (NagZ) [YDM93887.1]; ACNI98_10535 [YDM92631.1]; ACNI98_09270 (BglX) [YDM92412.1]
GH5 (1): ACNI98_11720 (fragment) [YDM94070.1]
GH5+CBM63 (1): ACNI98_10690 [YDM92657.1]
GH6+CBM2 (1): ACNI98_02860 [YDM93360.1]
GH18 (1): ACNI98_10520 [YDM92628.1]
GH20 (1): ACNI98_10525 [YDM92629.1]
GH23 (2): ACNI98_10270 [YDM92586.1]; ACNI98_07380 [YDM94004.1]
GH24 (8): ACNI98_06735 [YDM91966.1]; ACNI98_09065 (fragment) [YDM92376.1]; ACNI98_05750 [YDM93854.1]; ACNI98_04910 [YDM93708.1]; ACNI98_09865 [YDM92517.1]; ACNI98_06165 [YDM91860.1]; ACNI98_08355 [YDM92251.1]; ACNI98_02010 [YDM93216.1]
GH25 (1): ACNI98_06065 (fragment) [YDM91842.1]
GH28 (1): ACNI98_07960 [YDM92183.1]
GH29 (2): ACNI98_00385 [YDM92947.1]; ACNI98_11745 [YDM94072.1]
GH35 (1): ACNI98_10555 [YDM92634.1]
GH92 (1): ACNI98_10550 [YDM92633.1]
GH103 (1): ACNI98_05250 (MltB) [YDM93764.1]
GH125 (1): ACNI98_10545 [YDM92632.1]
GH144 (1): ACNI98_07855 [YDM92165.1]
GH186 (1): ACNI98_11615 [YDM92807.1]
GHnc (2): ACNI98_08500 (MltG) [YDM94018.1]; ACNI98_05255 [YDM93765.1]
GT2 (7): ACNI98_00710 [YDM93001.1]; ACNI98_04605 [YDM93654.1]; ACNI98_08800 [YDM92330.1]; ACNI98_05675 [YDM93842.1]; ACNI98_04610 [YDM93966.1]; ACNI98_04660 (MdoH) [YDM93662.1]; ACNI98_03445 [YDM93463.1]
GT4 (5): ACNI98_10380 [YDM92605.1]; ACNI98_00365 [YDM92944.1]; ACNI98_05975 [YDM93893.1]; ACNI98_10345 [YDM92599.1]; ACNI98_06945 [YDM92006.1]
GT4+GT4 (2): ACNI98_10335 [YDM92597.1]; ACNI98_08820 [YDM92334.1]
GT9 (1): ACNI98_05130 [YDM93743.1]
GT19 (1): ACNI98_01665 (LpxB) [YDM93159.1]
GT26 (1): ACNI98_05960 [YDM93891.1]
GT28 (1): ACNI98_10740 (MurG) [YDM92666.1]
GT30 (1): ACNI98_00380 (WaaA) [YDM93898.1]
GT51 (4): ACNI98_10350 (MrcB) [YDM94043.1]; ACNI98_04560 (MtgA) [YDM93647.1]; ACNI98_05515 (PbpC) [YDM93810.1]; ACNI98_09560 [YDM92460.1]
GT70 (1): ACNI98_05965 [YDM93985.1]
GT119 (2): ACNI98_07570 (RodA) [YDM92116.1]; ACNI98_10745 (FtsW) [YDM92667.1]
GT121 (2): ACNI98_03440 [YDM93462.1]; ACNI98_00370 [YDM92945.1]
CE4 (1): ACNI98_06080 (fragment) [YDM91845.1]
CE9 (1): ACNI98_06965 (NagA) [YDM92010.1]
CE11 (1): ACNI98_10710 (LpxC) [YDM92661.1]
CBM2 (1): ACNI98_10660 (fragment) [YDM94048.1]
CBM50 (2): ACNI98_10195 [YDM92573.1]; ACNI98_10480 [YDM92622.1]